A KEGG organism pathway
Organism: Nonomuraea fuscirosea (Prokaryotes > Bacteria > Actinomycetota > Nonomuraea)
Genes are placed on KEGG's reference pathway by orthology. The organism may not use every step.

Reactions
  di-trans,poly-cis-Undecaprenyl diphosphate => di-trans,poly-cis-Undecaprenyl phosphate. di-trans,poly-cis-Undecaprenyl diphosphate + H2O <=> di-trans,poly-cis-Undecaprenyl phosphate + Orthophosphate (R05627, EC 3.6.1.27). Catalysed by undecaprenyl-diphosphatase: OIE67_43720.
  UDP-N-acetyl-D-glucosamine + di-trans,poly-cis-Undecaprenyl phosphate => N-Acetyl-alpha-D-glucosaminyl-diphospho-ditrans,octacis-undecaprenol. UDP-N-acetyl-D-glucosamine + di-trans,poly-cis-Undecaprenyl phosphate <=> N-Acetyl-alpha-D-glucosaminyl-diphospho-ditrans,octacis-undecaprenol + UMP (R12859, EC 2.7.8.33). Catalysed by UDP-GlcNAc:undecaprenyl-phosphate/decaprenyl-phosphate GlcNAc-1-phosphate transferase: OIE67_37885.
  CDP-glycerol + 4-O-[(2R)-1-Glycerophospho]-N-acetyl-beta-D-mannosaminyl-(1->4)-N-acetyl-alpha-D-glucosaminyl-diphospho-ditrans,octacis-undecaprenol => PolyGroP-WTA. n CDP-glycerol + 4-O-[(2R)-1-Glycerophospho]-N-acetyl-beta-D-mannosaminyl-(1->4)-N-acetyl-alpha-D-glucosaminyl-diphospho-ditrans,octacis-undecaprenol <=> n CMP + PolyGroP-WTA (R12861, EC 2.7.8.12). Catalysed by CDP-glycerol glycerophosphotransferase: OIE67_41755, OIE67_55150.

This pathway is Teichoic acid biosynthesis - Nonomuraea fuscirosea.
KEGG pathway nfs00552
Class: Metabolism > Glycan biosynthesis and metabolism

Teichoic acids (TAs) are a class of cell surface glycopolymers found in the cell wall of Gram-positive bacteria. They are anionic polymers consisting of glycerol phosphate (GroP) or ribitol phosphate (RboP) repeat units linked by phosphodiester bonds. There are two types of teichoic acids: wall teichoic acid (WTA), which is attached to peptidoglycan by a disaccharide linkage unit, and lipoteichoic acid (LTA), which is attached to the plasma membrane by the Glc-DAG anchor. The repat units of both WTA and LTA may further be modified by glycosyl residues and/or D-alanine esters, generating structural variations.
